Biosynthesis of vancomycin group antibiotics - Streptomyces aurantiacus
KEGG pathway sgm01055
Organism: Streptomyces aurantiacus (Prokaryotes > Bacteria > Actinomycetota > Streptomyces)
Genes are placed on KEGG's reference pathway by orthology. The organism may not use every step.
Class: Metabolism > Metabolism of terpenoids and polyketides

## Reactions
  dTDP-glucose => dTDP-4-oxo-6-deoxy-D-glucose. dTDP-glucose <=> dTDP-4-oxo-6-deoxy-D-glucose + H2O (R06513, EC 4.2.1.46). Catalysed by dTDP-glucose 4,6-dehydratase: rfbB (GCM10017557_01780), GCM10017557_15260, rfbB (GCM10017557_73820).
  dTDP-4-oxo-6-deoxy-D-glucose => dTDP-3,4-dioxo-2,6-dideoxy-D-glucose. dTDP-4-oxo-6-deoxy-D-glucose <=> dTDP-3,4-dioxo-2,6-dideoxy-D-glucose + H2O (R05518, EC 4.2.1.159). Catalysed by dTDP-4-dehydro-6-deoxy-alpha-D-glucopyranose 2,3-dehydratase: GCM10017557_01740, GCM10017557_73700.
  dTDP-3,4-dioxo-2,6-dideoxy-D-glucose => dTDP-3-amino-2,3,6-trideoxy-4-keto-D-glucose. dTDP-3,4-dioxo-2,6-dideoxy-D-glucose + L-Glutamate <=> dTDP-3-amino-2,3,6-trideoxy-4-keto-D-glucose + 2-Oxoglutarate (R06631, EC 2.6.1.-). Catalysed by dTDP-3-amino-2,3,6-trideoxy-4-keto-D-glucose/dTDP-3-amino-3,4,6-trideoxy-alpha-D-glucose/dTDP-2,6-dideoxy-D-kanosamine transaminase: GCM10017557_01770.
  dTDP-3-amino-2,3,6-trideoxy-C-methyl-D-erythro-hexopyranos-4-ulose <=> dTDP-L-4-oxovancosamine (R06628, EC 5.1.3.-). Catalysed by 5-epimerase: rfbC (GCM10017557_01760), rfbC (GCM10017557_73970).
  (S)-4-Hydroxymandelate => 4-Hydroxyphenylglyoxylate. (S)-4-Hydroxymandelate + Oxygen <=> 4-Hydroxyphenylglyoxylate + Hydrogen peroxide (R06633, EC 1.1.3.46). Catalysed by 4-hydroxymandelate oxidase: GCM10017557_81720.

## Other genes on the map
  GCM10017557_01070: glycosyl transferase [K16444; EC 2.4.1.310]
  GCM10017557_03400: glycosyl transferase [K16444; EC 2.4.1.310]

## Compounds on the reference map, across all species
L-Tyrosine; Malonyl-CoA; dTDP-glucose; 3-(4-Hydroxyphenyl)pyruvate; (S)-4-Hydroxymandelate; 4-Hydroxyphenylglyoxylate; dTDP-3,4-dioxo-2,6-dideoxy-D-glucose; Vancomycin; dTDP-4-oxo-6-deoxy-D-glucose; Chloroeremomycin; 3,5-Dihydroxy-phenylglycine; dTDP-3-amino-2,3,6-trideoxy-4-keto-D-glucose; dTDP-3-amino-2,3,6-trideoxy-C-methyl-D-erythro-hexopyranos-4-ulose; dTDP-L-4-oxovancosamine; dTDP-L-epivancosamine; dTDP-L-vancosamine; L-4-Hydroxyphenylglycine; 3,5-Dihydroxyphenylacetyl-CoA; 3,5-Dihydroxyphenylglyoxylate

## Related pathways
  Phenylalanine, tyrosine and tryptophan biosynthesis; Amino sugar and nucleotide sugar metabolism; Pyruvate metabolism
